L-methionine biosynthesis via salvage pathway in Cellulomonas shaoxiangyii

Class: Amino-acid biosynthesis. Proteins placed by automatic annotation (unreviewed entries).

Other members. Genes: mtnN (E5225_11620, A0A4V1CN65)
